Phosphonate and phosphinate metabolism - Burkholderia cepacia DDS 7H-2
KEGG pathway bced00440
Organism: Burkholderia cepacia DDS 7H-2 (Prokaryotes > Bacteria > Betaproteobacteria > Burkholderia)
Derived from the reference map by orthology, which does not show that the pathway is active here.
Class: Metabolism > Metabolism of other amino acids

[Reactions]
  Phosphoenolpyruvate <=> 3-Phosphonopyruvate (R00661, EC 5.4.2.9). Catalysed by phosphoenolpyruvate phosphomutase: aepX (DM42_3846).
  3-Phosphonopyruvate => Phosphonoacetaldehyde. 3-Phosphonopyruvate <=> Phosphonoacetaldehyde + CO2 (R04053, EC 4.1.1.82). Catalysed by phosphonopyruvate decarboxylase: aepY (DM42_3847).
  Phosphonoacetaldehyde => Phosphonoacetate. Phosphonoacetaldehyde + NAD+ + H2O <=> Phosphonoacetate + NADH + H+ (R04251, EC 1.2.1.-). Catalysed by phosphonoacetaldehyde dehydrogenase: phnY (DM42_1817), phnY (DM42_3905), phnY (DM42_5481).
  Phosphonoacetate => Acetate. Phosphonoacetate + H2O <=> Acetate + Orthophosphate (R00318, EC 3.11.1.2). Catalysed by phosphonoacetate hydrolase: phnA (DM42_1816), phnA (DM42_5480).
  2-Aminoethylphosphonate => Phosphonoacetaldehyde. 2-Aminoethylphosphonate + Pyruvate <=> Phosphonoacetaldehyde + L-Alanine (R04152, EC 2.6.1.37). Catalysed by 2-aminoethylphosphonate-pyruvate transaminase: phnW (DM42_1812), DM42_3848, phnW (DM42_5475).
